Organism: Hypsizygus marmoreus. Proteins placed by automatic annotation (unreviewed entries).

Sub-pathway: D-glucuronate from myo-inositol
Step 1 of 1: inositol oxygenase (EC 1.13.99.1). Genes: miox (Hypma_005058, A0A369JXJ1)
  myo-inositol + O2 = D-glucuronate + H2O + H(+) [RHEA:23696]

Pathway: myo-inositol degradation into D-glucuronate (polyol metabolism) in Hypsizygus marmoreus.
